Organism: Lotus japonicus
Source: MapMan bin assignment (PLAZA 5.0)

TREX/THO trafficking complex (20):
Lj1g0004160, Lj1g0005274, Lj1g0014574, Lj1g0017338, Lj3g0008509, Lj3g0013964, Lj3g0023044, Lj3g0023685, Lj4g0003419, Lj4g0005021, Lj4g0006208, Lj4g0022556, Lj4g0022709, Lj5g0005365, Lj6g0006583, Lj6g0009597, Lj6g0013418, Lj6g0020228, Lj6g0025988, LjContig00312_ERROPOS870357g0004531

TREX-2 trafficking complex (7):
Lj1g0007079, Lj2g0006728, Lj4g0008156, Lj5g0022773, Lj6g0008158, Lj6g0023924, LjContig00430g0021063

Remodeling (4):
Lj4g0018208, Lj5g0011313, Lj5g0014877, Lj6g0027950

MapMan bin: RNA processing > messenger ribonucleoparticle (mRNP) export
Identifier: 16.10
Parent bin: RNA processing
Child terms with annotated genes: RNA processing > messenger ribonucleoparticle (mRNP) export > TREX/THO mRNP trafficking complex (20); RNA processing > messenger ribonucleoparticle (mRNP) export > TREX-2 mRNP trafficking complex (7); RNA processing > messenger ribonucleoparticle (mRNP) export > mRNP remodeling (4)
